Pathway: Glycine, serine and threonine metabolism - Pseudomonas xanthosomatis
KEGG pathway pxa00260
Organism: Pseudomonas xanthosomatis (Prokaryotes > Bacteria > other Gammaproteobacteria > Pseudomonas)
Genes are placed on KEGG's reference pathway by orthology. The organism may not use every step.
Class: Metabolism > Amino acid metabolism

Serine is derived from 3-phospho-D-glycerate, an intermediate of glycolysis, and glycine is derived from serine. Threonine is an essential amino acid, which animals cannot synthesize. In bacteria and plants, threonine is derived from aspartate.

[Betaine degradation, bacteria, betaine => pyruvate (module M00975, complete in this genome)]
(1) Betaine => N,N-Dimethylglycine. Betaine + NADH + H+ + Oxygen <=> N,N-Dimethylglycine + NAD+ + Formaldehyde + H2O (R13016, EC 1.14.13.251). Catalysed by glycine betaine monooxygenase A: KSS93_18900, gbcA (KSS93_00140); glycine betaine monooxygenase B: KSS93_18905, gbcB (KSS93_00135).
(2) N,N-Dimethylglycine => Sarcosine. N,N-Dimethylglycine + 2 Oxidized ferredoxin + H2O <=> Sarcosine + Formaldehyde + 2 Reduced ferredoxin + 2 H+ (R13028, EC 1.5.7.3). Catalysed by N,N-dimethylglycine/sarcosine dehydrogenase: dgcA (KSS93_00165); N,N-dimethylglycine/sarcosine dehydrogenase ferredoxin subunit: dgcB (KSS93_00160); N,N-dimethylglycine/sarcosine catabolism electron transfer flavoprotein subunit alpha: KSS93_00155; N,N-dimethylglycine/sarcosine catabolism electron transfer flavoprotein subunit beta: KSS93_00150.
(3) Sarcosine => Glycine. Sarcosine + H2O + Oxygen <=> Glycine + Formaldehyde + Hydrogen peroxide (R00610, EC 1.5.3.1). Catalysed by sarcosine oxidase, subunit alpha: KSS93_19185, KSS93_00090; sarcosine oxidase, subunit beta: KSS93_19175, KSS93_00100; sarcosine oxidase, subunit delta: KSS93_19180, KSS93_00095; sarcosine oxidase, subunit gamma: KSS93_19190, KSS93_00085. Alternatively: Sarcosine + Tetrahydrofolate + Oxygen <=> Glycine + 5,10-Methylenetetrahydrofolate + Hydrogen peroxide (R12967, EC 1.5.3.24). Catalysed by sarcosine oxidase, subunit alpha: KSS93_19185, KSS93_00090; sarcosine oxidase, subunit beta: KSS93_19175, KSS93_00100; sarcosine oxidase, subunit delta: KSS93_19180, KSS93_00095; sarcosine oxidase, subunit gamma: KSS93_19190, KSS93_00085. Alternatively: Sarcosine + 2 Oxidized ferredoxin + H2O <=> Glycine + Formaldehyde + 2 Reduced ferredoxin + 2 H+ (R13029, EC 1.5.7.3). Catalysed by N,N-dimethylglycine/sarcosine dehydrogenase: dgcA; N,N-dimethylglycine/sarcosine dehydrogenase ferredoxin subunit: dgcB; N,N-dimethylglycine/sarcosine catabolism electron transfer flavoprotein subunit alpha: KSS93_00155; N,N-dimethylglycine/sarcosine catabolism electron transfer flavoprotein subunit beta: KSS93_00150.
(4) Glycine <=> L-Serine. 5,10-Methylenetetrahydrofolate + Glycine + H2O <=> Tetrahydrofolate + L-Serine (R00945, EC 2.1.2.1). Catalysed by glycine hydroxymethyltransferase: KSS93_25835, KSS93_00105.
(5) L-Serine => Pyruvate. L-Serine <=> Pyruvate + Ammonia (R00220, EC 4.3.1.17, 4.3.1.19). Catalysed by L-serine dehydratase: KSS93_16500, KSS93_24315, KSS93_00260; threonine dehydratase: ilvA (KSS93_16350), KSS93_22560, ilvA (KSS93_00725); L-serine/L-threonine ammonia-lyase: KSS93_14370.

[Threonine biosynthesis, aspartate => homoserine => threonine (module M00018, complete in this genome)]
(1) L-Aspartate => 4-Phospho-L-aspartate. ATP + L-Aspartate <=> ADP + 4-Phospho-L-aspartate (R00480, EC 2.7.2.4). Catalysed by aspartate kinase: KSS93_22030.
(2) 4-Phospho-L-aspartate => L-Aspartate 4-semialdehyde. L-Aspartate 4-semialdehyde + Orthophosphate + NADP+ <=> 4-Phospho-L-aspartate + NADPH + H+ (R02291, EC 1.2.1.11). Catalysed by aspartate-semialdehyde dehydrogenase: asd (KSS93_11330).
(3) L-Aspartate 4-semialdehyde <=> L-Homoserine. L-Homoserine + NAD+ <=> L-Aspartate 4-semialdehyde + NADH + H+ (R01773, EC 1.1.1.3). Catalysed by homoserine dehydrogenase: KSS93_23925. Alternatively: L-Homoserine + NADP+ <=> L-Aspartate 4-semialdehyde + NADPH + H+ (R01775, EC 1.1.1.3). Catalysed by homoserine dehydrogenase: KSS93_23925.
(4) L-Homoserine => O-Phospho-L-homoserine. ATP + L-Homoserine <=> ADP + O-Phospho-L-homoserine (R01771, EC 2.7.1.39). Catalysed by homoserine kinase type II: KSS93_01575.
(5) O-Phospho-L-homoserine => L-Threonine. O-Phospho-L-homoserine + H2O <=> L-Threonine + Orthophosphate (R01466, EC 4.2.3.1). Catalysed by threonine synthase: thrC (KSS93_23920).

[Serine biosynthesis, glycerate-3P => serine (module M00020, complete in this genome)]
(1) 3-Phospho-D-glycerate <=> 3-Phosphonooxypyruvate. 3-Phospho-D-glycerate + NAD+ <=> 3-Phosphonooxypyruvate + NADH + H+ (R01513, EC 1.1.1.95). Catalysed by D-3-phosphoglycerate dehydrogenase / 2-oxoglutarate reductase: KSS93_12890, serA (KSS93_00755).
(2) 3-Phosphonooxypyruvate <=> O-Phospho-L-serine. O-Phospho-L-serine + 2-Oxoglutarate <=> 3-Phosphonooxypyruvate + L-Glutamate (R04173, EC 2.6.1.52). Catalysed by phosphoserine aminotransferase: serC (KSS93_10350).
(3) O-Phospho-L-serine => L-Serine. O-Phospho-L-serine + H2O <=> L-Serine + Orthophosphate (R00582, EC 3.1.3.3). Catalysed by phosphoserine phosphatase: serB (KSS93_04555).

[Betaine biosynthesis, choline => betaine (module M00555, complete in this genome)]
(1) Choline => Betaine aldehyde. Choline + Acceptor <=> Betaine aldehyde + Reduced acceptor (R01025, EC 1.1.99.1). Catalysed by choline dehydrogenase: betA (KSS93_03785).
(2) Betaine aldehyde => Betaine. Betaine aldehyde + NAD+ + H2O <=> Betaine + NADH + 2 H+ (R02565, EC 1.2.1.8). Catalysed by betaine-aldehyde dehydrogenase: KSS93_25615, betB (KSS93_03790). Alternatively: Betaine aldehyde + NADP+ + H2O <=> Betaine + NADPH + 2 H+ (R02566, EC 1.2.1.8). Catalysed by betaine-aldehyde dehydrogenase: KSS93_25615, betB.

[Glycine cleavage system (module M00621, complete in this genome)]
(1) Glycine + Lipoylprotein <=> [Protein]-S8-aminomethyldihydrolipoyllysine + CO2 (R03425, EC 1.4.4.2). Catalysed by glycine cleavage system P protein (glycine dehydrogenase): gcvP (KSS93_24310), gcvP (KSS93_00980).
(2) [Protein]-S8-aminomethyldihydrolipoyllysine + Tetrahydrofolate <=> Dihydrolipoylprotein + 5,10-Methylenetetrahydrofolate + Ammonia (R04125, EC 2.1.2.10). Catalysed by glycine cleavage system T protein (aminomethyltransferase): gcvT (KSS93_24320), gcvT (KSS93_00990).
(3) Dihydrolipoylprotein => Lipoylprotein. Dihydrolipoylprotein + NAD+ <=> Lipoylprotein + NADH + H+ (R03815, EC 1.8.1.4). Catalysed by dihydrolipoyl dehydrogenase: lpdA (KSS93_20790), lpdA (KSS93_21960), lpdA (KSS93_02140).
(4) From the substrate of step 2: Glycine + Tetrahydrofolate => Ammonia + 5,10-Methylenetetrahydrofolate. Glycine + Tetrahydrofolate + NAD+ <=> 5,10-Methylenetetrahydrofolate + Ammonia + CO2 + NADH + H+ (R01221, EC 1.4.1.27). Catalysed by glycine cleavage system P protein (glycine dehydrogenase): gcvP; dihydrolipoyl dehydrogenase: lpdA; glycine cleavage system T protein (aminomethyltransferase): gcvT; glycine cleavage system H protein: gcvH (KSS93_24305), gcvH (KSS93_00985).

[Further reactions]
- L-Aspartate 4-semialdehyde => L-2,4-Diaminobutanoate. L-Glutamate + L-Aspartate 4-semialdehyde <=> 2-Oxoglutarate + L-2,4-Diaminobutanoate (R06977, EC 2.6.1.76). Catalysed by diaminobutyrate-2-oxoglutarate transaminase: KSS93_13480, KSS93_20935.
- L-Cystathionine <=> L-Cysteine. L-Cystathionine + H2O <=> L-Cysteine + Ammonia + 2-Oxobutanoate (R01001, EC 4.4.1.1). Catalysed by cystathionine gamma-lyase: KSS93_22790.
- L-Threonine <=> Glycine. L-Threonine <=> Glycine + Acetaldehyde (R00751, EC 4.1.2.48). Catalysed by threonine aldolase: KSS93_00110.
- Aminoacetone => Methylglyoxal. Aminoacetone + H2O + Oxygen <=> Methylglyoxal + Ammonia + Hydrogen peroxide (R02529, EC 1.4.3.4). Catalysed by monoamine oxidase: KSS93_19970, KSS93_04195.
- Glycine <=> L-Allothreonine. L-Allothreonine <=> Glycine + Acetaldehyde (R06171, EC 4.1.2.48). Catalysed by threonine aldolase: KSS93_00110.
- L-Threonine => 2-Oxobutanoate. L-Threonine <=> 2-Oxobutanoate + Ammonia (R00996, EC 4.3.1.19). Catalysed by threonine dehydratase: ilvA, KSS93_22560; L-serine/L-threonine ammonia-lyase: KSS93_14370.
- L-Serine => Phosphatidylserine. CDP-diacylglycerol + L-Serine <=> CMP + Phosphatidylserine (R01800, EC 2.7.8.8). Catalysed by CDP-diacylglycerol---serine O-phosphatidyltransferase: pssA (KSS93_07150).
- L-Serine => L-Tryptophan. L-Serine + Indoleglycerol phosphate <=> L-Tryptophan + D-Glyceraldehyde 3-phosphate + H2O (R02722, EC 4.2.1.20). Catalysed by tryptophan synthase alpha chain: trpA (KSS93_01775); tryptophan synthase beta chain: trpB (KSS93_01770).
- D-Glycerate <=> Hydroxypyruvate. D-Glycerate + NAD+ <=> Hydroxypyruvate + NADH + H+ (R01388, EC 1.1.1.29, 1.1.1.81). Catalysed by glycerate dehydrogenase: KSS93_18885, KSS93_25390; glyoxylate/hydroxypyruvate/2-ketogluconate reductase: KSS93_07640.
- D-Glycerate <=> Hydroxypyruvate. D-Glycerate + NADP+ <=> Hydroxypyruvate + NADPH + H+ (R01392, EC 1.1.1.79, 1.1.1.81). Catalysed by glyoxylate/hydroxypyruvate/2-ketogluconate reductase: KSS93_07640.
- D-Glycerate => 2-Phospho-D-glycerate. D-Glycerate + ATP <=> 2-Phospho-D-glycerate + ADP (R08572, EC 2.7.1.165). Catalysed by glycerate 2-kinase: KSS93_17380; glycerate 2-kinase: KSS93_21395.
- 2-Phospho-D-glycerate <=> 3-Phospho-D-glycerate (R01518, EC 5.4.2.12). Catalysed by 2,3-bisphosphoglycerate-independent phosphoglycerate mutase: gpmI (KSS93_03820).

[Compounds on the reference map, across all species]
CO2; Ammonia; Pyruvate; Glycine; Glyoxylate; L-Aspartate; L-Serine; L-Tryptophan; L-Cysteine; Tetrahydrofolate; 2-Oxobutanoate; Choline; 5,10-Methylenetetrahydrofolate; Hydroxypyruvate; L-Threonine; 3-Phospho-D-glycerate; Sarcosine; D-Glycerate; L-Homoserine; Creatine; 5-Aminolevulinate; L-Aspartate 4-semialdehyde; Methylglyoxal; Betaine aldehyde; Guanidinoacetate; 2-Phospho-D-glycerate; Betaine; D-Serine; 1,3-Diaminopropane; O-Phospho-L-serine; N,N-Dimethylglycine; O-Phospho-L-homoserine; [Protein]-S8-aminomethyldihydrolipoyllysine; Aminoacetone; Lipoylprotein; L-Cystathionine; Phosphatidylserine; Dihydrolipoylprotein; 4-Phospho-L-aspartate; (R)-1-Aminopropan-2-ol; 3-Phosphonooxypyruvate; L-2,4-Diaminobutanoate; L-2-Amino-3-oxobutanoic acid; L-Allothreonine; Ectoine; N(gamma)-Acetyldiaminobutyrate; 5-Hydroxyectoine; N(alpha)-Acetyl-L-2,4-diaminobutyrate

[Modules complete in this genome]
- Serine biosynthesis, glycerate-3P => serine (M00020)
- Threonine biosynthesis, aspartate => homoserine => threonine (M00018)
- Betaine biosynthesis, choline => betaine (M00555)
- Glycine cleavage system (M00621)
- Betaine degradation, bacteria, betaine => pyruvate (M00975)

[Related pathways]
- Glycolysis / Gluconeogenesis; Citrate cycle (TCA cycle); Purine metabolism; Alanine, aspartate and glutamate metabolism; Cysteine and methionine metabolism; Valine, leucine and isoleucine biosynthesis; Lysine biosynthesis; Arginine and proline metabolism; Cyanoamino acid metabolism; D-Amino acid metabolism; Glycerophospholipid metabolism; Pyruvate metabolism; Glyoxylate and dicarboxylate metabolism; Propanoate metabolism; Methane metabolism; Porphyrin metabolism; Sulfur metabolism
